Aminoacyl-tRNA biosynthesis - Microbacterium hominis
KEGG pathway mhos00970
Organism: Microbacterium hominis (Prokaryotes > Bacteria > Actinomycetota > Microbacterium)
Projected from a reference pathway through KEGG orthologs, so not all of it need apply to this organism.
Only part of this genome's gene assignments is listed here.
Class: Genetic Information Processing > Translation

[Reactions]
L-Alanine => L-Alanyl-tRNA. ATP + L-Alanine + tRNA(Ala) <=> AMP + Diphosphate + L-Alanyl-tRNA (R03038, EC 6.1.1.7). Catalysed by alanyl-tRNA synthetase: CXR34_10820.
L-Asparaginyl-tRNA(Asn) => L-Aspartyl-tRNA(Asn). L-Asparaginyl-tRNA(Asn) + L-Glutamate + Orthophosphate + ADP <=> L-Aspartyl-tRNA(Asn) + L-Glutamine + ATP + H2O (R04212, EC 6.3.5.6). Catalysed by aspartyl-tRNA(Asn)/glutamyl-tRNA(Gln) amidotransferase subunit A: CXR34_09680; aspartyl-tRNA(Asn)/glutamyl-tRNA(Gln) amidotransferase subunit B: CXR34_09685.
Glutaminyl-tRNA => L-Glutamyl-tRNA(Gln). Glutaminyl-tRNA + L-Glutamate + Orthophosphate + ADP <=> L-Glutamyl-tRNA(Gln) + L-Glutamine + ATP + H2O (R03905, EC 6.3.5.7). Catalysed by aspartyl-tRNA(Asn)/glutamyl-tRNA(Gln) amidotransferase subunit A: CXR34_09680; aspartyl-tRNA(Asn)/glutamyl-tRNA(Gln) amidotransferase subunit B: CXR34_09685.
Glycine => Glycyl-tRNA(Gly). ATP + Glycine + tRNA(Gly) <=> AMP + Diphosphate + Glycyl-tRNA(Gly) (R03654, EC 6.1.1.14). Catalysed by glycyl-tRNA synthetase: CXR34_02170.
L-Lysine => L-Lysyl-tRNA. ATP + L-Lysine + tRNA(Lys) <=> AMP + Diphosphate + L-Lysyl-tRNA (R03658, EC 6.1.1.6). Catalysed by lysyl-tRNA synthetase, class II: lysS (CXR34_16020).
L-Methionine => L-Methionyl-tRNA. ATP + L-Methionine + tRNA(Met) <=> AMP + Diphosphate + L-Methionyl-tRNA (R03659, EC 6.1.1.10). Catalysed by methionyl-tRNA synthetase: CXR34_06695.
L-Methionyl-tRNA + 10-Formyltetrahydrofolate <=> Tetrahydrofolate + N-Formylmethionyl-tRNA (R03940, EC 2.1.2.9). Catalysed by methionyl-tRNA formyltransferase: fmt (CXR34_10965).
L-Proline => L-Prolyl-tRNA(Pro). ATP + L-Proline + tRNA(Pro) <=> AMP + Diphosphate + L-Prolyl-tRNA(Pro) (R03661, EC 6.1.1.15). Catalysed by prolyl-tRNA synthetase: CXR34_12870.
L-Tryptophan => L-Tryptophanyl-tRNA(Trp). ATP + L-Tryptophan + tRNA(Trp) <=> AMP + Diphosphate + L-Tryptophanyl-tRNA(Trp) (R03664, EC 6.1.1.2). Catalysed by tryptophanyl-tRNA synthetase: trpS (CXR34_14075).
L-Valine => L-Valyl-tRNA(Val). ATP + L-Valine + tRNA(Val) <=> AMP + Diphosphate + L-Valyl-tRNA(Val) (R03665, EC 6.1.1.9). Catalysed by valyl-tRNA synthetase: valS (CXR34_09925).

[Other genes on the map]
CXR34_04715: tRNA-Trp [K14235]
